Organism: Spiribacter salilacus. Proteins placed by automatic annotation (unreviewed entries).

Sub-pathway: FAD from FMN
Step 1 of 1: FAD synthase (EC 2.7.7.2); riboflavin kinase (EC 2.7.1.26). Genes: ribF (GH984_08320, A0A6N7QTH1)
  FMN + ATP + H(+) = FAD + diphosphate [RHEA:17237]
  riboflavin + ATP = FMN + ADP + H(+) [RHEA:14357]

Pathway: FAD biosynthesis (cofactor biosynthesis) in Spiribacter salilacus.
